TCA cycle in Anaerobutyricum hallii EH1

Genome GCF_900209925.1 (Clostridia); 9 of 16 orthologous groups present.

- GltA, Citrate synthase (COG0372; EC 2.3.3.16): EHLA_RS14950 (WP_021906775.1, 457 aa)
  oxaloacetate + acetyl-CoA + H2O = citrate + CoA + H(+)
- AcnA, Aconitase A (COG1048; EC 4.2.1.3): EHLA_RS11070 (WP_096240864.1, 763 aa)
  citrate = D-threo-isocitrate
- Icd, Isocitrate dehydrogenase (COG0538; EC 1.1.1.42): EHLA_RS10885 (WP_096240841.1, 402 aa)
  D-threo-isocitrate + NADP(+) = 2-oxoglutarate + CO2 + NADPH
- LeuB, Isocitrate dehydrogenase (COG0473; EC 1.1.1.42): EHLA_RS09290 (WP_021907261.1, 360 aa)
  D-threo-isocitrate + NADP(+) = 2-oxoglutarate + CO2 + NADPH
- SdhA, Succinate dehydrogenase, flavoprotein subunit (COG1053; EC 1.3.5.1): EHLA_RS02515 (WP_096239201.1, 582 aa)
  a quinone + succinate = fumarate + a quinol
- TtdA, Fumarate hydratase class I, N-terminal domain (COG1951; EC 4.2.1.2): EHLA_RS00035 (WP_096238845.1, 280 aa), EHLA_RS02595 (WP_005347024.1, 299 aa)
  (S)-malate = fumarate + H2O
- FumA, Fumarate hydratase class I, C-terminal domain (COG1838; EC 4.2.1.2): EHLA_RS00040 (WP_096238846.1, 182 aa), EHLA_RS02600 (WP_096239212.1, 208 aa)
  (S)-malate = fumarate + H2O
- Mdh, Malate dehydrogenase (COG0039; EC 1.1.1.37): EHLA_RS04035 (WP_021906441.1, 314 aa), EHLA_RS10965 (WP_096240849.1, 317 aa), EHLA_RS14670 (WP_242970738.1, 304 aa)
  (S)-malate + NAD(+) = oxaloacetate + NADH + H(+)
- AllD, Malate dehydrogenase (COG2055; EC 1.1.1.37): EHLA_RS13400 (WP_096241132.1, 353 aa)
  (S)-malate + NAD(+) = oxaloacetate + NADH + H(+)
Not found in this genome: AcnB (COG1049), IcdM (COG2838), SucA (COG0567), SucD (COG0074), SucC (COG0045), SdhB/FrdB (COG0479), FumC (COG0114)
